Pathway: Glycolysis / Gluconeogenesis - Carlito syrichta (Philippine tarsier)
KEGG pathway csyr00010
Organism: Carlito syrichta (Philippine tarsier) (Eukaryotes > Animals > Mammals > Primates)
The steps and any description are KEGG's general ones. This genome's genes are matched to them by orthology.
Class: Metabolism > Carbohydrate metabolism

Glycolysis is the process of converting glucose into pyruvate and generating small amounts of ATP (energy) and NADH (reducing power). It is a central pathway that produces important precursor metabolites: six-carbon compounds of glucose-6P and fructose-6P and three-carbon compounds of glycerone-P, glyceraldehyde-3P, glycerate-3P, phosphoenolpyruvate, and pyruvate. Acetyl-CoA, another important precursor metabolite, is produced by oxidative decarboxylation of pyruvate. When the enzyme genes of this pathway are examined in completely sequenced genomes, the reaction steps of three-carbon compounds from glycerone-P to pyruvate form a conserved core module, which is found in almost all organisms and which sometimes contains operon structures in bacterial genomes. Gluconeogenesis is a synthesis pathway of glucose from noncarbohydrate precursors. It is essentially a reversal of glycolysis with minor variations of alternative paths.

Glycolysis (Embden-Meyerhof pathway), glucose => pyruvate (module M00001, complete in this genome):
1) alpha-D-Glucose => alpha-D-Glucose 6-phosphate. ATP + alpha-D-Glucose <=> ADP + alpha-D-Glucose 6-phosphate (R01786, EC 2.7.1.1, 2.7.1.2). Catalysed by hexokinase: HK3 (103265048), HK2 (103267272), HK1 (103275697), HKDC1 (103275707); glucokinase: GCK (103259589). Alternatively: alpha-D-Glucose + ADP <=> alpha-D-Glucose 6-phosphate + AMP (R09085, EC 2.7.1.147). Catalysed by ADP-dependent glucokinase: ADPGK (103275483).
2) alpha-D-Glucose 6-phosphate <=> D-Fructose 6-phosphate (R13199, EC 5.3.1.9). Catalysed by glucose-6-phosphate isomerase: GPI (103269859).
3) D-Fructose 6-phosphate => D-Fructose 1,6-bisphosphate. ATP + D-Fructose 6-phosphate <=> ADP + D-Fructose 1,6-bisphosphate (R00756, EC 2.7.1.11). Catalysed by 6-phosphofructokinase 1: PFKP (103254767), PFKL (103258747), PFKM (103271763).
4) D-Fructose 1,6-bisphosphate <=> Glycerone phosphate + D-Glyceraldehyde 3-phosphate (R01068, EC 4.1.2.13). Catalysed by fructose-bisphosphate aldolase, class I: ALDOB (103267208), ALDOC (103269126), ALDOA (103274194).
5) Glycerone phosphate <=> D-Glyceraldehyde 3-phosphate. D-Glyceraldehyde 3-phosphate <=> Glycerone phosphate (R01015, EC 5.3.1.1). Catalysed by triosephosphate isomerase (TIM): TPI1 (103265014).
6) D-Glyceraldehyde 3-phosphate <=> 3-Phospho-D-glyceroyl phosphate. D-Glyceraldehyde 3-phosphate + Orthophosphate + NAD+ <=> 3-Phospho-D-glyceroyl phosphate + NADH + H+ (R01061, EC 1.2.1.12). Catalysed by glyceraldehyde 3-phosphate dehydrogenase (phosphorylating): 103269899; glyceraldehyde-3-phosphate dehydrogenase (phosphorylating), spermatogenic: GAPDHS (103273569).
7) 3-Phospho-D-glyceroyl phosphate <=> 3-Phospho-D-glycerate. ATP + 3-Phospho-D-glycerate <=> ADP + 3-Phospho-D-glyceroyl phosphate (R01512, EC 2.7.2.3). Catalysed by phosphoglycerate kinase: PGK2 (103257042), PGK1 (103267707).
8) 3-Phospho-D-glycerate <=> 2-Phospho-D-glycerate. 2-Phospho-D-glycerate <=> 3-Phospho-D-glycerate (R01518, EC 5.4.2.11). Catalysed by 2,3-bisphosphoglycerate-dependent phosphoglycerate mutase: PGAM2 (103259594), 103262926, PGAM1 (103264843); bisphosphoglycerate/phosphoglycerate mutase: BPGM (103275724).
9) 2-Phospho-D-glycerate <=> Phosphoenolpyruvate. 2-Phospho-D-glycerate <=> Phosphoenolpyruvate + H2O (R00658, EC 4.2.1.11). Catalysed by enolase 1/2/3: 103251239, ENO3 (103268364), ENO1 (103271486), 103275756; enolase 4: ENO4 (103272189).
10) Phosphoenolpyruvate => Pyruvate. ATP + Pyruvate <=> ADP + Phosphoenolpyruvate (R00200, EC 2.7.1.40). Catalysed by pyruvate kinase: PKM (103249802); pyruvate kinase isozymes R/L: PKLR (103262621).

Gluconeogenesis, oxaloacetate => fructose-6P (module M00003, complete in this genome):
1) Oxaloacetate => Phosphoenolpyruvate. GTP + Oxaloacetate <=> GDP + Phosphoenolpyruvate + CO2 (R00431, EC 4.1.1.32). Catalysed by phosphoenolpyruvate carboxykinase (GTP): PCK1 (103256569), PCK2 (103272256). Alternatively: ITP + Oxaloacetate <=> IDP + Phosphoenolpyruvate + CO2 (R00726, EC 4.1.1.32). Catalysed by phosphoenolpyruvate carboxykinase (GTP): PCK1, PCK2.
2) Phosphoenolpyruvate <=> 2-Phospho-D-glycerate. Reaction R00658 (103251239, ENO3, ENO1, 103275756, ENO4), as in step 9 of module M00001.
3) 2-Phospho-D-glycerate <=> 3-Phospho-D-glycerate. Reaction R01518 (PGAM2, 103262926, PGAM1, BPGM), as in step 8 of module M00001.
4) 3-Phospho-D-glycerate <=> 3-Phospho-D-glyceroyl phosphate. Reaction R01512 (PGK2, PGK1), as in step 7 of module M00001.
5) 3-Phospho-D-glyceroyl phosphate <=> D-Glyceraldehyde 3-phosphate. Reaction R01061 (103269899, GAPDHS), as in step 6 of module M00001.
6) D-Glyceraldehyde 3-phosphate <=> Glycerone phosphate. Reaction R01015 (TPI1), as in step 5 of module M00001.
7) Glycerone phosphate + D-Glyceraldehyde 3-phosphate <=> D-Fructose 1,6-bisphosphate. Reaction R01068 (ALDOB, ALDOC, ALDOA), as in step 4 of module M00001.
8) D-Fructose 1,6-bisphosphate => D-Fructose 6-phosphate. D-Fructose 1,6-bisphosphate + H2O <=> D-Fructose 6-phosphate + Orthophosphate (R00762, EC 3.1.3.11). Catalysed by fructose-1,6-bisphosphatase I: FBP1 (103274033), FBP2 (103274034), 103274254.

Pyruvate oxidation, pyruvate => acetyl-CoA (module M00307, complete in this genome):
1) Pyruvate + Thiamin diphosphate => 2-(alpha-Hydroxyethyl)thiamine diphosphate. Pyruvate + Thiamin diphosphate <=> 2-(alpha-Hydroxyethyl)thiamine diphosphate + CO2 (R00014, EC 1.2.4.1). Catalysed by pyruvate dehydrogenase E1 component subunit alpha: 103256059, PDHA1 (103265992); pyruvate dehydrogenase E1 component subunit beta: PDHB (103260877).
2) 2-(alpha-Hydroxyethyl)thiamine diphosphate + Enzyme N6-(lipoyl)lysine <=> [Dihydrolipoyllysine-residue acetyltransferase] S-acetyldihydrolipoyllysine + Thiamin diphosphate (R03270, EC 1.2.4.1). Catalysed by pyruvate dehydrogenase E1 component subunit alpha: 103256059, PDHA1; pyruvate dehydrogenase E1 component subunit beta: PDHB.
3) [Dihydrolipoyllysine-residue acetyltransferase] S-acetyldihydrolipoyllysine <=> Acetyl-CoA + Enzyme N6-(dihydrolipoyl)lysine. Acetyl-CoA + Enzyme N6-(dihydrolipoyl)lysine <=> CoA + [Dihydrolipoyllysine-residue acetyltransferase] S-acetyldihydrolipoyllysine (R02569, EC 2.3.1.12). Catalysed by pyruvate dehydrogenase E2 component (dihydrolipoyllysine-residue acetyltransferase): DLAT (103268023).
  Alternative to steps 1-3: Pyruvate => Acetyl-CoA. Pyruvate + CoA + NAD+ <=> Acetyl-CoA + CO2 + NADH + H+ (R00209, EC 1.2.1.104). Catalysed by pyruvate dehydrogenase E1 component subunit alpha: 103256059, PDHA1; pyruvate dehydrogenase E1 component subunit beta: PDHB; dihydrolipoyl dehydrogenase: DLD (103254414), 103257676; pyruvate dehydrogenase E2 component (dihydrolipoyllysine-residue acetyltransferase): DLAT.
4) Enzyme N6-(dihydrolipoyl)lysine <=> Enzyme N6-(lipoyl)lysine. Enzyme N6-(dihydrolipoyl)lysine + NAD+ <=> Enzyme N6-(lipoyl)lysine + NADH + H+ (R07618, EC 1.8.1.4). Catalysed by dihydrolipoyl dehydrogenase: DLD, 103257676.

Further reactions:
  alpha-D-Glucose <=> beta-D-Glucose (R01602, EC 5.1.3.3). Catalysed by aldose 1-epimerase: 103262796.
  beta-D-Glucose => beta-D-Glucose 6-phosphate. ATP + beta-D-Glucose <=> ADP + beta-D-Glucose 6-phosphate (R01600, EC 2.7.1.1, 2.7.1.2). Catalysed by hexokinase: HK3, HK2, HK1, HKDC1; glucokinase: GCK.
  beta-D-Glucose <=> beta-D-Glucose 6-phosphate. beta-D-Glucose + ADP <=> beta-D-Glucose 6-phosphate + AMP (R09086, EC 2.7.1.147). Catalysed by ADP-dependent glucokinase: ADPGK.
  alpha-D-Glucose 6-phosphate => alpha-D-Glucose. alpha-D-Glucose 6-phosphate + H2O <=> alpha-D-Glucose + Orthophosphate (R01788, EC 3.1.3.9). Catalysed by glucose-6-phosphatase: G6PC3 (103255595), G6PC1 (103270700), G6PC2 (103275441).
  alpha-D-Glucose 6-phosphate <=> beta-D-Glucose 6-phosphate (R02739, EC 5.3.1.9). Catalysed by glucose-6-phosphate isomerase: GPI.
  alpha-D-Glucose 6-phosphate <=> beta-D-Fructose 6-phosphate (R02740, EC 5.3.1.9). Catalysed by glucose-6-phosphate isomerase: GPI.
  3-Phospho-D-glyceroyl phosphate <=> 2,3-Bisphospho-D-glycerate (R01662, EC 5.4.2.4). Catalysed by bisphosphoglycerate/phosphoglycerate mutase: BPGM.
  2,3-Bisphospho-D-glycerate <=> 3-Phospho-D-glycerate. 2,3-Bisphospho-D-glycerate + Protein histidine <=> 3-Phospho-D-glycerate + Protein N(tau)-phospho-L-histidine (R01516, EC 5.4.2.11). Catalysed by bisphosphoglycerate/phosphoglycerate mutase: BPGM.
  2,3-Bisphospho-D-glycerate => 2-Phospho-D-glycerate. 2,3-Bisphospho-D-glycerate + H2O <=> 2-Phospho-D-glycerate + Orthophosphate (R09532, EC 3.1.3.80). Catalysed by multiple inositol-polyphosphate phosphatase / 2,3-bisphosphoglycerate 3-phosphatase: MINPP1 (103273216).
  Acetate => Acetyl-CoA. ATP + Acetate + CoA <=> AMP + Diphosphate + Acetyl-CoA (R00235, EC 6.2.1.1). Catalysed by acetyl-CoA synthetase: ACSS1 (103271166), ACSS2 (103272799).
  Acetaldehyde <=> Acetate. Acetaldehyde + NAD+ + H2O <=> Acetate + NADH + H+ (R00710, EC 1.2.1.3). Catalysed by aldehyde dehydrogenase (NAD+): ALDH1B1 (103254300), ALDH3A2 (103264894), 103272785; aldehyde dehydrogenase family 9 member A1: ALDH9A1 (103273649); aldehyde dehydrogenase family 7 member A1: ALDH7A1 (103274598).
  Acetaldehyde <=> Acetate. Acetaldehyde + NADP+ + H2O <=> Acetate + NADPH + H+ (R00711, EC 1.2.1.5). Catalysed by aldehyde dehydrogenase (NAD(P)+): ALDH3A1 (103264895), 103276530.
  (S)-Lactate <=> Pyruvate. (S)-Lactate + NAD+ <=> Pyruvate + NADH + H+ (R00703, EC 1.1.1.27). Catalysed by L-lactate dehydrogenase: 103254060, LDHAL6A (103263028), 103263030, LDHA (103265123), LDHB (103268276), 103274775.
  Ethanol <=> Acetaldehyde. Ethanol + NADP+ <=> Acetaldehyde + NADPH + H+ (R00746, EC 1.1.1.2). Catalysed by alcohol dehydrogenase (NADP+): AKR1A1 (103271363).
  Ethanol <=> Acetaldehyde. Ethanol + NAD+ <=> Acetaldehyde + NADH + H+ (R00754, EC 1.1.1.1). Catalysed by S-(hydroxymethyl)glutathione dehydrogenase / alcohol dehydrogenase: 103270912, 103272380; alcohol dehydrogenase 1/7: 103260218, 103260222; alcohol dehydrogenase 4: ADH4 (103270911).
  D-Glucose 1-phosphate <=> alpha-D-Glucose 6-phosphate (R00959, EC 5.4.2.2). Catalysed by phosphoglucomutase: PGM1 (103262854); phosphoglucomutase / phosphopentomutase: PGM2 (103270301).

Compounds on the reference map, across all species:
Pyruvate; Acetyl-CoA; D-Glucose; Acetate; Oxaloacetate; Thiamin diphosphate; Phosphoenolpyruvate; Acetaldehyde; D-Fructose 6-phosphate; D-Glucose 1-phosphate; Glycerone phosphate; D-Glyceraldehyde 3-phosphate; (S)-Lactate; 3-Phospho-D-glycerate; beta-D-Glucose; 3-Phospho-D-glyceroyl phosphate; alpha-D-Glucose; D-Fructose 1,6-bisphosphate; Ethanol; 2-Phospho-D-glycerate; alpha-D-Glucose 6-phosphate; 2,3-Bisphospho-D-glycerate; beta-D-Glucose 6-phosphate; Salicin; 2-(alpha-Hydroxyethyl)thiamine diphosphate; Arbutin; Arbutin 6-phosphate; Salicin 6-phosphate; Enzyme N6-(lipoyl)lysine; Enzyme N6-(dihydrolipoyl)lysine; [Dihydrolipoyllysine-residue acetyltransferase] S-acetyldihydrolipoyllysine

Modules complete in this genome:
  Glycolysis, core module involving three-carbon compounds (M00002)
  Gluconeogenesis, oxaloacetate => fructose-6P (M00003)
  Glycolysis (Embden-Meyerhof pathway), glucose => pyruvate (M00001)
  Pyruvate oxidation, pyruvate => acetyl-CoA (M00307)

Related pathways:
  Citrate cycle (TCA cycle); Pentose phosphate pathway; Starch and sucrose metabolism; Pyruvate metabolism; Propanoate metabolism
